Organism: Algoriphagus locisalis. Proteins placed by automatic annotation (unreviewed entries).

Sub-pathway: glycine from L-serine
Step 1 of 1: glycine hydroxymethyltransferase (EC 2.1.2.1). Genes: glyA (SAMN04489724_3963, A0A1I7DEP7)
  (6R)-5,10-methylene-5,6,7,8-tetrahydrofolate + glycine + H2O = (6S)-5,6,7,8-tetrahydrofolate + L-serine [RHEA:15481]

Pathway: glycine biosynthesis (amino-acid biosynthesis) in Algoriphagus locisalis.
